Organism: Rosa multiflora
Source: RmultifloraCyc enzyme list, placed on PMN pathways by enzyme name (computationally predicted pathway/genome database)

Steps:
1. coenzyme A + acetate + ATP <=> acetyl-CoA + diphosphate + AMP (EC 6.2.1.1)
   enzyme: acetyl-CoA synthetase (AMP-forming), encoded by RMU_SC0005995.1_G000001, RMU_SC0020992.1_G000001, RMU_CO8205852.1_G000001, RMU_SC0003567.1_G000016, RMU_SC0003567.1_G000017, RMU_SC0003567.1_G000018, RMU_CO8229301.1_G000001, RMU_SC0003727.1_G000001, RMU_SC0003727.1_G000005

Genes (9): RMU_SC0005995.1_G000001, RMU_SC0020992.1_G000001, RMU_CO8205852.1_G000001, RMU_SC0003567.1_G000016, RMU_SC0003567.1_G000017, RMU_SC0003567.1_G000018, RMU_CO8229301.1_G000001, RMU_SC0003727.1_G000001, RMU_SC0003727.1_G000005

The pathway described above is: acetate conversion to acetyl-CoA

Identifier: PWY0-1313
Synonyms: acetic acid conversion to acetyl-CoA
Pathway class: Carboxylic Acid Degradation
Evidence in the reference record: experimental

Summary (from the reference record of this pathway):
This pathway is widely spread, and is found in archaea, bacteria and eukarya.

When halophilic archaebacteria grow on glucose they form acetate which is excreted into the medium. This conversion is catalyzed by the enzyme acetate-CoA ligase (ADP-forming) (see acetate formation from acetyl-CoA II). In stationary phase the cells consume the excreted acetate, in a pathway that involves its conversion back to acetyl-CoA. This reverse reaction is not catalyzed by acetate-CoA ligase (ADP-forming), but by acetyl-CoA synthetase (AMP-forming) [PMID 11409546].

In yeasts, respiratory dissimilation of pyruvate is initiated by its conversion into acetyl-CoA, which occurs either a direct reaction catalyzed by the mitochondrial pyruvate dehydrogenase complex, or via an indirect route, involving pyruvate decarboxylase, acetaldehyde dehydrogenase and acetyl-coenzyme A synthetase [PMID 13522696, 8012582].

Acetate plays multiple roles in the metabolism of Escherichia coli K-12. In the absence of other substrates acetate can serve as a total source of carbon and energy. The acs pathway (named after the acs gene, which encodes acetyl-CoA synthetase (AMP-forming) in this organism) is an inducible pathway that plays a major role in the aerobic utilization of acetate. Mutant strains blocked in the acs pathway grow poorly on acetate. Mutants blocked in both pathways are unable to grow on acetate. Because it is a high-affinity system, the acs pathway is the major scavenger of acetate when extracellular concentrations of it are low. It also enables Escherichia coli to utilize propanoate. Reviewed in Clark, D.P. and John E. Cronan. EcoSal module 3.4.4 [ECOSAL].
